# Rhizobium sp. TCK

Carbohydrate-active enzymes of this genome, by CAZy family (locus or protein name [GenBank protein]).
Taxonomy ID: 136098
Lineage: cellular organisms; Bacteria; Pseudomonadati; Pseudomonadota; Alphaproteobacteria; Hyphomicrobiales; Rhizobiaceae; Rhizobium/Agrobacterium group; Rhizobium; unclassified Rhizobium
Glycoside Hydrolases (GH) in 39 proteins; GlycosylTransferases (GT) in 42 proteins; Carbohydrate Esterases (CE) in 3 proteins; Carbohydrate-Binding Modules (CBM) in 9 proteins

GH1
  RTCK_03870 [CAD6620015.1]
GH2
  RTCK_03080 [CAD6616363.1]
GH3
  RTCK_02674 [CAD6614592.1]
GH13
  RTCK_00873 [CAD6601476.1]
  RTCK_03486 [CAD6617949.1]
  RTCK_03582 [CAD6618332.1]
  RTCK_01586 [CAD6604565.1]
  RTCK_03657 [CAD6618631.1]
  RTCK_03324 [CAD6617304.1]
GH19
  RTCK_02124 (fragment) [CAD6608800.1]
GH23
  RTCK_01975 [CAD6607179.1]
  RTCK_03281 [CAD6617130.1]
  RTCK_02281 [CAD6610535.1]
  RTCK_03276 [CAD6617110.1]
GH25
  RTCK_01232 [CAD6602895.1]
  RTCK_03285 [CAD6617146.1]
GH28
  RTCK_00376 [CAD6596758.1]
GH43+CBM91
  RTCK_03076 [CAD6616347.1]
GH77
  RTCK_01625 [CAD6604969.1]
GH102
  RTCK_00941 [CAD6601747.1]
GH103
  RTCK_03796 [CAD6619452.1]
  RTCK_03286 [CAD6617150.1]
  RTCK_01119 [CAD6602451.1]
  RTCK_00903 [CAD6601597.1]
GH105
  RTCK_00375 [CAD6596754.1]
  RTCK_00767 [CAD6600551.1]
GH148
  RTCK_00064 [CAD6595526.1]
GH188
  RTCK_00779 [CAD6600673.1]
GHnc
  RTCK_01564 [CAD6604365.1]
  RTCK_03631 [CAD6618529.1]
GHnc+GH13
  RTCK_03323 [CAD6617300.1]
GT1
  RTCK_03484 [CAD6617941.1]
GT2
  RTCK_01410 [CAD6603599.1]
  RTCK_00063 [CAD6595522.1]
  RTCK_00408 [CAD6596888.1]
  RTCK_00423 [CAD6596949.1]
  RTCK_01266 [CAD6603029.1]
  RTCK_02950 [CAD6615833.1]
  RTCK_00420 [CAD6596937.1]
GT4
  RTCK_02963 [CAD6615884.1]
  RTCK_00062 [CAD6595518.1]
  RTCK_00402 [CAD6596866.1]
  RTCK_02274 [CAD6610454.1]
  RTCK_02557 [CAD6613525.1]
  RTCK_00421 [CAD6596941.1]
  RTCK_03488 [CAD6617957.1]
  RTCK_00239 [CAD6596212.1]
  RTCK_00244 [CAD6596232.1]
  RTCK_02454 [CAD6612422.1]
  RTCK_03369 [CAD6617486.1]
  RTCK_00061 [CAD6595514.1]
  RTCK_02273 [CAD6610448.1]
GT5
  RTCK_00028 [CAD6595380.1]
  RTCK_03814 [CAD6619575.1]
GT8
  RTCK_03726 [CAD6618975.1]
GT19
  RTCK_02711 [CAD6614845.1]
GT20
  RTCK_01310 [CAD6603209.1]
GT21
  RTCK_02481 [CAD6612722.1]
GT25
  RTCK_01633 [CAD6605050.1]
GT26
  RTCK_00407 [CAD6596884.1]
GT28
  RTCK_03264 [CAD6617060.1]
GT30
  RTCK_01700 [CAD6605680.1]
GT35
  RTCK_03811 [CAD6619552.1]
GT51
  RTCK_02550 [CAD6613449.1]
  RTCK_01140 [CAD6602532.1]
  RTCK_00717 [CAD6599989.1]
  RTCK_02090 [CAD6608407.1]
  RTCK_00739 [CAD6600242.1]
GT84+GH189+GH94
  RTCK_00726 [CAD6600090.1]
GT119
  RTCK_03265 [CAD6617064.1]
GT121
  RTCK_01634 [CAD6605061.1]
GTnc
  RTCK_00400 [CAD6596858.1]
  RTCK_01719 [CAD6605817.1]
CE4
  RTCK_03551 [CAD6618210.1]
CE9
  RTCK_01091 [CAD6602340.1]
CE11
  RTCK_03257 [CAD6617036.1]
CBM48+GH13
  RTCK_00029 [CAD6595384.1]
  RTCK_03325 [CAD6617308.1]
  RTCK_03812 [CAD6619559.1]
  RTCK_03817 [CAD6619596.1]
  RTCK_03656 [CAD6618627.1]
CBM50
  RTCK_02319 [CAD6610941.1]
  RTCK_03789 [CAD6619404.1]
CBM50+CBM50
  RTCK_02684 [CAD6614669.1]